Organism: Pisum sativum
Source: MapMan bin assignment (PLAZA 5.0)

Genes assigned to this bin (10):
Psat5g034760 Psat7g085480 Psat0s348g0040 Psat6g102880 Psat0s3992g0040 Psat7g037920 Psat1g115040 Psat3g138000 Psat0s2489g0040 Psat3g152760

MapMan bin: RNA biosynthesis > transcriptional regulation > transcription factor (BBR/BPC)
Identifier: 15.5.32
Parent bin: RNA biosynthesis > transcriptional regulation
